Organism: Kalanchoe fedtschenkoi
Source: KfedtschenkoiCyc enzyme list, placed on PMN pathways by enzyme name (computationally predicted pathway/genome database)

Steps:
1. 1,2-dipalmitoyl-phosphatidylcholine + H2O => 1-16:0-2-lysophosphatidylcholine + palmitate + H+ (EC 3.1.1.4)
   no enzyme is linked to this step in the database
   follows step 2
2. 1-16:0-2-lysophosphatidylcholine + palmitoyl-CoA <=> 1,2-dipalmitoyl-phosphatidylcholine + coenzyme A (EC 2.3.1.23)
   no enzyme is linked to this step in the database
   follows step 3
3. a phosphatidylcholine + a 1,2-diacyl-sn-glycerol => a triacyl-sn-glycerol + a 2-lysophosphatidylcholine (EC 2.3.1.158)
   enzyme: Phospholipid:diacylglycerol acyltransferase, encoded by Kaladp0008s0473, Kaladp0393s0013, Kaladp0042s0005, Kaladp0019s0144, Kaladp0035s0024, Kaladp0058s0223

Genes (6): Kaladp0008s0473, Kaladp0393s0013, Kaladp0042s0005, Kaladp0019s0144, Kaladp0035s0024, Kaladp0058s0223

This is the pathway phospholipid remodeling (phosphatidylcholine, yeast)

Identifier: PWY-7416
Pathway class: Phosphatidylcholine Biosynthesis
Linked pathways: 1,2-dipalmitoyl-phosphatidylcholine -> phosphatidylcholine biosynthesis V
Evidence in the reference record: experimental
References: PMID 22345606, 14321173, 31173, 14413818, 17726007, 16339082, 22090344, 19608739, 7871882, 16135509, 16267052, 20332534, 9930410, 15588229

Summary (from the reference record of this pathway):
The homeostasis of glycerophospholipids constitutes an indispensable element for buildup, maintenance and component dynamics of cell membranes in all organisms. The many different phospholipid molecular species found in yeast basically vary in their composition of fatty acids esterified to the sn-1 and sn-2 position of a phosphorylated glycerol and a head group which can either be a choline, ethanolamine, L-serine, myo-inositol or the one phospholipid without a head group, i.e. phosphatidate (for example 1-18:1-2-18:1-phosphatidylethanolamine) [PMID 14321173, 22345606]. After the de novo synthesis of phospholipids in the Kennedy pathway (see diacylglycerol and triacylglycerol biosynthesis, phosphatidylcholine biosynthesis I) glycerophospholipids can be degraded (see triacylglycerol degradation, phospholipids degradation) and remodeled (this pathway; see also phospholipid remodeling (phosphatidylethanolamine) and phospholipid remodeling (phosphatidate)). The latter has been proposed by William E.M. Lands [PMID 14413818] who describes in the eponymous 'Lands cycle' a de-acylation-re-acylation process of phospholipids typically characterized by saturated acyl chains at the sn-1 and unsaturated acyl chains at the sn-2 position [PMID 7871882].

This remodeling process starts with the de-acylation at the sn-2 position of phospholipids catalyzed by phospholipases (e.g. phospholipase A2) generating the corresponding lyso-phospholipids. The resulting lyso-phospholipids represent the substrates for acyl-CoA dependent lyso-phospholipid acyltransferases or phospholipid transacylases which can re-acylate the sn-2 position. Generally, the Lands cycle constitutes an exchange of fatty acids at the sn-2 position which is an substantial factor in the maintenance of the homeostasis of phospholipids [PMID 17010666]. This de- and re-acylation process translates into many physiological functions, for example increasing membrane fluidity through a higher percentage of unsaturated acyl chains, re-esterification of exogenous lyso-phospholipids [PMID 17726007], buffering excess toxic fatty acids [PMID 22090344, 19608739] and maintenance of the intrinsic membrane curvature necessary to preserve membrane integrity [PMID 16339082, 31173].

In the phosphatidylcholine remodeling pathway the de-acylation of 1,2-dipalmitoyl-phosphatidylcholine is catalyzed by the phospholipase A2 activity of the triacylglycerol lipase TGL4p [PMID 16135509, 16267052, 20332534] whereas the re-acylation of 1-16:0-2-lysophosphatidylcholine is carried out by the acyl-CoA dependent lyso-phosphatidylcholine acyltransferase (TAZ1p) [PMID 9930410, 15588229]. Phosphatidylcholine (PC) is a very dominant phospholipid species in membranes of most eukaryotic organisms [PMID 17010666] and as such its homeostasis must be under a very tight control to ensure the proper functioning of cell membranes [PMID 16339082].
